MapMan bin: Cellular respiration > glycolysis > methylglyoxal degradation > lactoyl-glutathione lyase (GLX1)
Species: Aquilegia oxysepala
Database: MapMan bin assignment (PLAZA 5.0)
Identifier: 2.1.2.1
Parent bin: Cellular respiration > glycolysis > methylglyoxal degradation

Genes assigned to this bin (6):
Aqoxy1G01146 Aqoxy1G02092 Aqoxy1G04215 Aqoxy3G00471 Aqoxy4G01865 Aqoxy7G01511
